Aeromonas_bestiarum_S11_bc11_testmultiplegenomes (TheMEMOLab/SalmonMicrobialGenomeAtlas_SMGA): Fatty Acid Degradation
Organism: Aeromonas bestiarum
12 reactions and 11 genes.
The model file names no subsystems; reactions are grouped by the subsystem or pathway that their identifiers have in BiGG, VMH, KEGG or MetaCyc, so a group may be only a fragment of its pathway.

reaction | equation | compartment | EC | gene rule | PMID
Acetyl CoA acetyl CoA C acetyltransferase | 2 Acetyl-CoA -> CoA + Acetoacetyl-CoA | cytosol | 2.3.1.9 | Aeromonas_bestiarum_S11_bc11__testmultiplegenomes.RAST.CDS.2597 or (Aeromonas_bestiarum_S11_bc11__testmultiplegenomes.RAST.CDS.2699 or Aeromonas_bestiarum_S11_bc11__testmultiplegenomes.RAST.CDS.2597 or Aeromonas_bestiarum_S11_bc11__testmultiplegenomes.RAST.CDS.304) or Aeromonas_bestiarum_S11_bc11__testmultiplegenomes.RAST.CDS.2563 | -
S 3 Hydroxybutanoyl CoA NAD plus oxidoreductase | NAD+ + (S)-3-Hydroxybutanoyl-CoA <-> H+ + NADH + Acetoacetyl-CoA | cytosol | 1.1.1.211, 1.1.1.35 | (Aeromonas_bestiarum_S11_bc11__testmultiplegenomes.RAST.CDS.303 or Aeromonas_bestiarum_S11_bc11__testmultiplegenomes.RAST.CDS.2698) or (Aeromonas_bestiarum_S11_bc11__testmultiplegenomes.RAST.CDS.2333 or Aeromonas_bestiarum_S11_bc11__testmultiplegenomes.RAST.CDS.4174 or Aeromonas_bestiarum_S11_bc11__testmultiplegenomes.RAST.CDS.303 or Aeromonas_bestiarum_S11_bc11__testmultiplegenomes.RAST.CDS.2698) | -
Palmitoyl CoA oxygen 2 oxidoreductase | H+ + FAD + Palmitoyl-CoA (n-C16:0CoA) <-> FADH2 + Trans-Hexadec-2-enoyl-CoA | cytosol | 1.3.3.6, 1.3.8.9, 1.3.99.- | Aeromonas_bestiarum_S11_bc11__testmultiplegenomes.RAST.CDS.3528 or Aeromonas_bestiarum_S11_bc11__testmultiplegenomes.RAST.CDS.3256 | -
Glutaryl CoA acceptor 2 3 oxidoreductase decarboxylating | H+ + FAD + Glutaryl-CoA mitochondria -> CO2 + FADH2 + Crotonoyl-CoA | cytosol | 1.3.99.7 | Aeromonas_bestiarum_S11_bc11__testmultiplegenomes.RAST.CDS.3528 | -
Butanoyl CoA oxygen 2 oxidoreductase | FADH2 + Crotonoyl-CoA -> H+ + FAD + Butanoyl-CoA | cytosol | 1.3.3.6, 1.3.8.1, 1.3.99.- | Aeromonas_bestiarum_S11_bc11__testmultiplegenomes.RAST.CDS.3528 | -
S 3 Hydroxybutanoyl CoA hydro lyase | (S)-3-Hydroxybutanoyl-CoA -> H2O + Crotonoyl-CoA | cytosol | 4.2.1.-, 4.2.1.17, 4.2.1.55 | (Aeromonas_bestiarum_S11_bc11__testmultiplegenomes.RAST.CDS.2333 or Aeromonas_bestiarum_S11_bc11__testmultiplegenomes.RAST.CDS.4174 or Aeromonas_bestiarum_S11_bc11__testmultiplegenomes.RAST.CDS.2698 or Aeromonas_bestiarum_S11_bc11__testmultiplegenomes.RAST.CDS.303) or Aeromonas_bestiarum_S11_bc11__testmultiplegenomes.RAST.CDS.2351 | -
S 3 Hydroxybutanoyl CoA 3 epimerase | (S)-3-Hydroxybutanoyl-CoA <-> 3hbcoa_R | cytosol | 5.1.2.3 | Aeromonas_bestiarum_S11_bc11__testmultiplegenomes.RAST.CDS.2698 or Aeromonas_bestiarum_S11_bc11__testmultiplegenomes.RAST.CDS.303 | -
Octanoyl CoA oxygen 2 oxidoreductase | H+ + FAD + Octanoyl-CoA (n-C8:0CoA) <-> FADH2 + Trans-Oct-2-enoyl-CoA | cytosol | 1.3.3.6, 1.3.99.-, 1.3.99.13 | Aeromonas_bestiarum_S11_bc11__testmultiplegenomes.RAST.CDS.3528 or Aeromonas_bestiarum_S11_bc11__testmultiplegenomes.RAST.CDS.3256 | -
Lauroyl CoA acceptor 2 3 oxidoreductase | H+ + FAD + Dodecanoyl-CoA (n-C12:0CoA) <-> FADH2 + Trans-Dodec-2-enoyl-CoA | cytosol | 1.3.3.6, 1.3.99.-, 1.3.99.13 | Aeromonas_bestiarum_S11_bc11__testmultiplegenomes.RAST.CDS.3528 | -
Tetradecanoyl CoA acceptor 2 3 oxidoreductase | H+ + FAD + Tetradecanoyl-CoA (n-C14:0CoA) <-> FADH2 + Trans-Tetradec-2-enoyl-CoA | cytosol | 1.3.3.6, 1.3.99.-, 1.3.99.13 | Aeromonas_bestiarum_S11_bc11__testmultiplegenomes.RAST.CDS.3528 or Aeromonas_bestiarum_S11_bc11__testmultiplegenomes.RAST.CDS.3256 | -
Hexanoyl CoA acceptor 2 3 oxidoreductase | H+ + FAD + Hexanoyl-CoA (n-C6:0CoA) <-> FADH2 + Trans-Hex-2-enoyl-CoA | cytosol | 1.3.3.6, 1.3.8.1, 1.3.99.- | Aeromonas_bestiarum_S11_bc11__testmultiplegenomes.RAST.CDS.3528 or Aeromonas_bestiarum_S11_bc11__testmultiplegenomes.RAST.CDS.3256 | -
Decanoyl CoA acceptor 2 3 oxidoreductase | H+ + FAD + Decanoyl-CoA (n-C10:0CoA) <-> FADH2 + Trans-Dec-2-enoyl-CoA | cytosol | 1.3.3.6, 1.3.99.-, 1.3.99.13 | Aeromonas_bestiarum_S11_bc11__testmultiplegenomes.RAST.CDS.3528 or Aeromonas_bestiarum_S11_bc11__testmultiplegenomes.RAST.CDS.3256 | -

Genes: Aeromonas_bestiarum_S11_bc11__testmultiplegenomes.RAST.CDS.2597, Aeromonas_bestiarum_S11_bc11__testmultiplegenomes.RAST.CDS.2699, Aeromonas_bestiarum_S11_bc11__testmultiplegenomes.RAST.CDS.304, Aeromonas_bestiarum_S11_bc11__testmultiplegenomes.RAST.CDS.2563, Aeromonas_bestiarum_S11_bc11__testmultiplegenomes.RAST.CDS.3528, Aeromonas_bestiarum_S11_bc11__testmultiplegenomes.RAST.CDS.3256, Aeromonas_bestiarum_S11_bc11__testmultiplegenomes.RAST.CDS.303, Aeromonas_bestiarum_S11_bc11__testmultiplegenomes.RAST.CDS.2698, Aeromonas_bestiarum_S11_bc11__testmultiplegenomes.RAST.CDS.2333, Aeromonas_bestiarum_S11_bc11__testmultiplegenomes.RAST.CDS.4174, Aeromonas_bestiarum_S11_bc11__testmultiplegenomes.RAST.CDS.2351